# Folate biosynthesis - Pseudocoprococcus catus
KEGG pathway cct00790
Organism: Pseudocoprococcus catus (Prokaryotes > Bacteria > Clostridia > Pseudocoprococcus)
Genes are placed on KEGG's reference pathway by orthology. The organism may not use every step.
Class: Metabolism > Metabolism of cofactors and vitamins

## PreQ1 biosynthesis, GTP => 7-Aminomethyl-7-deazaguanine (module M00988, complete in this genome)
(1) GTP => Formamidopyrimidine nucleoside triphosphate. GTP + H2O <=> Formamidopyrimidine nucleoside triphosphate (R00428, EC 3.5.4.16). Catalysed by GTP cyclohydrolase IA: CC1_20080.
(2) Formamidopyrimidine nucleoside triphosphate => 2,5-Diaminopyrimidine nucleoside triphosphate. Formamidopyrimidine nucleoside triphosphate + H2O <=> 2,5-Diaminopyrimidine nucleoside triphosphate + Formate (R05046, EC 3.5.4.16). Catalysed by GTP cyclohydrolase IA: CC1_20080.
(3) 2,5-Diaminopyrimidine nucleoside triphosphate <=> 2,5-Diamino-6-(5'-triphosphoryl-3',4'-trihydroxy-2'-oxopentyl)-amino-4-oxopyrimidine (R05048, EC 3.5.4.16). Catalysed by GTP cyclohydrolase IA: CC1_20080.
(4) 2,5-Diamino-6-(5'-triphosphoryl-3',4'-trihydroxy-2'-oxopentyl)-amino-4-oxopyrimidine => 7,8-Dihydroneopterin 3'-triphosphate. 7,8-Dihydroneopterin 3'-triphosphate + H2O <=> 2,5-Diamino-6-(5'-triphosphoryl-3',4'-trihydroxy-2'-oxopentyl)-amino-4-oxopyrimidine (R04639, EC 3.5.4.16). Catalysed by GTP cyclohydrolase IA: CC1_20080.
(5) 7,8-Dihydroneopterin 3'-triphosphate => 6-Carboxy-5,6,7,8-tetrahydropterin. 7,8-Dihydroneopterin 3'-triphosphate + H2O <=> 6-Carboxy-5,6,7,8-tetrahydropterin + Acetaldehyde + Triphosphate (R09959, EC 4.1.2.50). Catalysed by 6-pyruvoyltetrahydropterin/6-carboxytetrahydropterin synthase: CC1_20060.
(6) 6-Carboxy-5,6,7,8-tetrahydropterin => 7-Carboxy-7-carbaguanine. 6-Carboxy-5,6,7,8-tetrahydropterin <=> 7-Carboxy-7-carbaguanine + Ammonia (R10002, EC 4.3.99.3). Catalysed by 7-carboxy-7-deazaguanine synthase: CC1_20070.
(7) 7-Carboxy-7-carbaguanine => 7-Cyano-7-carbaguanine. 2 ATP + Ammonia + 7-Carboxy-7-carbaguanine <=> 2 AMP + 2 Diphosphate + 7-Cyano-7-carbaguanine (R09978, EC 6.3.4.20). Catalysed by 7-cyano-7-deazaguanine synthase: CC1_20090.
(8) 7-Cyano-7-carbaguanine => 7-Aminomethyl-7-carbaguanine. 7-Aminomethyl-7-carbaguanine + 2 NADP+ <=> 7-Cyano-7-carbaguanine + 2 NADPH + 2 H+ (R07605, EC 1.7.1.13). Catalysed by 7-cyano-7-deazaguanine reductase: CC1_20100.

## Tetrahydrofolate biosynthesis, GTP => THF (module M00126, partly present)
(1) GTP => Formamidopyrimidine nucleoside triphosphate. Reaction R00428 (CC1_20080), as in step 1 of module M00988.
(2) Formamidopyrimidine nucleoside triphosphate => 2,5-Diaminopyrimidine nucleoside triphosphate. Reaction R05046 (CC1_20080), as in step 2 of module M00988.
(3) 2,5-Diaminopyrimidine nucleoside triphosphate => 2,5-Diamino-6-(5'-triphosphoryl-3',4'-trihydroxy-2'-oxopentyl)-amino-4-oxopyrimidine. Reaction R05048 (CC1_20080), as in step 3 of module M00988.
(4) 2,5-Diamino-6-(5'-triphosphoryl-3',4'-trihydroxy-2'-oxopentyl)-amino-4-oxopyrimidine => 7,8-Dihydroneopterin 3'-triphosphate. Reaction R04639 (CC1_20080), as in step 4 of module M00988.
(5) 7,8-Dihydroneopterin 3'-triphosphate => Dihydroneopterin phosphate. Reaction R04638. No gene is listed for this step.
(6) Dihydroneopterin phosphate => 7,8-Dihydroneopterin. Reaction R04621. No gene is listed for this step.
(7) 7,8-Dihydroneopterin => 6-(Hydroxymethyl)-7,8-dihydropterin. Reaction R03504. No gene is listed for this step.
(8) 6-(Hydroxymethyl)-7,8-dihydropterin => 6-Hydroxymethyl-7,8-dihydropterin diphosphate. Reaction R03503. No gene is listed for this step.
(9) From the product of step 7: 6-(Hydroxymethyl)-7,8-dihydropterin => Dihydropteroate. 6-(Hydroxymethyl)-7,8-dihydropterin + 4-Aminobenzoate <=> Dihydropteroate + H2O (R03066, EC 2.5.1.15). Catalysed by dihydropteroate synthase: CC1_16500.
(10) From the product of step 8: 6-Hydroxymethyl-7,8-dihydropterin diphosphate => Dihydropteroate. 6-Hydroxymethyl-7,8-dihydropterin diphosphate + 4-Aminobenzoate <=> Diphosphate + Dihydropteroate (R03067, EC 2.5.1.15). Catalysed by dihydropteroate synthase: CC1_16500.
(11) Dihydropteroate => Dihydrofolate. ATP + Dihydropteroate + L-Glutamate <=> ADP + Orthophosphate + Dihydrofolate (R02237, EC 6.3.2.12, 6.3.2.17). Catalysed by dihydrofolate synthase / folylpolyglutamate synthase: CC1_14540, CC1_16480.
(12) Dihydrofolate <=> Tetrahydrofolate. Tetrahydrofolate + NAD+ <=> Dihydrofolate + NADH + H+ (R00936, EC 1.5.1.3). Catalysed by dihydrofolate reductase: CC1_24950. Alternatively: Tetrahydrofolate + NADP+ <=> Dihydrofolate + NADPH + H+ (R00939, EC 1.5.1.3). Catalysed by dihydrofolate reductase: CC1_24950.

## Further reactions
- GTP => 2,5-Diamino-6-(5-phospho-D-ribosylamino)pyrimidin-4(3H)-one. GTP + 4 H2O <=> Formate + 2,5-Diamino-6-(5-phospho-D-ribosylamino)pyrimidin-4(3H)-one + 2 Orthophosphate (R00425, EC 3.5.4.25). Catalysed by 3,4-dihydroxy 2-butanone 4-phosphate synthase / GTP cyclohydrolase II: CC1_16240.
- 7,8-Dihydroneopterin 3'-triphosphate => 6-Pyruvoyltetrahydropterin. 7,8-Dihydroneopterin 3'-triphosphate <=> 6-Pyruvoyltetrahydropterin + Triphosphate (R04286, EC 4.2.3.12). Catalysed by 6-pyruvoyltetrahydropterin/6-carboxytetrahydropterin synthase: CC1_20060.
- GTP => (8S)-3',8-Cyclo-7,8-dihydroguanosine 5'-triphosphate. GTP + S-Adenosyl-L-methionine + Reduced acceptor <=> (8S)-3',8-Cyclo-7,8-dihydroguanosine 5'-triphosphate + 5'-Deoxyadenosine + L-Methionine + Acceptor (R09394, EC 4.1.99.22). Catalysed by GTP 3',8-cyclase: CC1_18770.
- (8S)-3',8-Cyclo-7,8-dihydroguanosine 5'-triphosphate => Precursor Z. (8S)-3',8-Cyclo-7,8-dihydroguanosine 5'-triphosphate + H2O <=> Precursor Z + Diphosphate (R11372, EC 4.6.1.17). Catalysed by cyclic pyranopterin monophosphate synthase: CC1_13570.
- Adenylated molybdopterin => Molybdoenzyme molybdenum cofactor. Adenylated molybdopterin + Molybdate <=> Molybdoenzyme molybdenum cofactor + AMP + H2O (R09735, EC 2.10.1.1). Catalysed by molybdopterin molybdotransferase: CC1_05340.
- 4-(beta-D-Ribofuranosyl)aniline 5'-phosphate + 6-Hydroxymethyl-7,8-dihydropterin diphosphate => N-[(7,8-Dihydropterin-6-yl)methyl]-4-(beta-D-ribofuranosyl)aniline 5'-phosphate. 6-Hydroxymethyl-7,8-dihydropterin diphosphate + 4-(beta-D-Ribofuranosyl)aniline 5'-phosphate <=> N-[(7,8-Dihydropterin-6-yl)methyl]-4-(beta-D-ribofuranosyl)aniline 5'-phosphate + Diphosphate (R10339, EC 2.5.1.105). Catalysed by 7,8-dihydropterin-6-yl-methyl-4-(beta-D-ribofuranosyl)aminobenzene 5'-phosphate synthase: CC1_27430.
- Dihydrofolate <=> Folate. Dihydrofolate + NAD+ <=> Folate + NADH + H+ (R02235, EC 1.5.1.3). Catalysed by dihydrofolate reductase: CC1_24950.
- Folate => Tetrahydrofolate. Tetrahydrofolate + 2 NAD+ <=> Folate + 2 NADH + 2 H+ (R00937, EC 1.5.1.3). Catalysed by dihydrofolate reductase: CC1_24950.
- Tetrahydrofolate <=> THF-L-glutamate. ATP + Tetrahydrofolate + L-Glutamate <=> ADP + Orthophosphate + THF-L-glutamate (R00942, EC 6.3.2.17). Catalysed by dihydrofolate synthase / folylpolyglutamate synthase: CC1_14540, CC1_16480.
- Folate => Tetrahydrofolate. Tetrahydrofolate + 2 NADP+ <=> Folate + 2 NADPH + 2 H+ (R00940, EC 1.5.1.3). Catalysed by dihydrofolate reductase: CC1_24950.
- Dihydrofolate <=> Folate. Dihydrofolate + NADP+ <=> Folate + NADPH + H+ (R02236, EC 1.5.1.3). Catalysed by dihydrofolate reductase: CC1_24950.
- 7,8-Dihydrobiopterin => Tetrahydrobiopterin. Tetrahydrobiopterin + NADP+ <=> 7,8-Dihydrobiopterin + NADPH + H+ (R11765, EC 1.5.1.3). Catalysed by dihydrofolate reductase: CC1_24950.
- Molybdoenzyme molybdenum cofactor => Guanylyl molybdenum cofactor. Molybdoenzyme molybdenum cofactor + GTP <=> Guanylyl molybdenum cofactor + Diphosphate (R11581, EC 2.7.7.77). Catalysed by molybdopterin-guanine dinucleotide biosynthesis protein: CC1_33400.
- Molybdoenzyme molybdenum cofactor => Cytidylyl molybdenum cofactor. Molybdoenzyme molybdenum cofactor + CTP <=> Cytidylyl molybdenum cofactor + Diphosphate (R11582, EC 2.7.7.76). Catalysed by molybdenum cofactor cytidylyltransferase: CC1_16910.
- THF-polyglutamate <=> THF-polyglutamate. ATP + THF-polyglutamate(n) + L-Glutamate <=> ADP + Orthophosphate + THF-polyglutamate(n+1) (R04241, EC 6.3.2.17). Catalysed by dihydrofolate synthase / folylpolyglutamate synthase: CC1_14540, CC1_16480.

## Compounds on the reference map, across all species
GTP; Tetrahydrofolate; 5-Phospho-alpha-D-ribose 1-diphosphate; 4-Hydroxybenzoate; Chorismate; Glycolaldehyde; Dihydrobiopterin; Tetrahydrobiopterin; Dihydrofolate; Folate; 4-Aminobenzoate; Sepiapterin; Dihydropteroate; 5,6,7,8-Tetrahydromethanopterin; 6-(Hydroxymethyl)-7,8-dihydropterin; 2,5-Diamino-6-(5-phospho-D-ribosylamino)pyrimidin-4(3H)-one; Pyrimidodiazepine; 7,8-Dihydrobiopterin; THF-polyglutamate; 6-Pyruvoyltetrahydropterin; 6-Lactoyl-5,6,7,8-tetrahydropterin; 6-Hydroxymethyl-7,8-dihydropterin diphosphate; 7,8-Dihydroneopterin; 7,8-Dihydroneopterin 3'-triphosphate; Formamidopyrimidine nucleoside triphosphate; 2,5-Diaminopyrimidine nucleoside triphosphate; Molybdopterin; Dihydroneopterin phosphate; Neopterin; 7,8-Dihydromethanopterin; 2,5-Diamino-6-(5'-triphosphoryl-3',4'-trihydroxy-2'-oxopentyl)-amino-4-oxopyrimidine; Biopterin; THF-L-glutamate; 4-Amino-4-deoxychorismate; 4a-Hydroxytetrahydrobiopterin; 7-Cyano-7-carbaguanine; 7-Aminomethyl-7-carbaguanine; Molybdoenzyme molybdenum cofactor; Precursor Z; Tetrahydrosarcinapterin; Adenylated molybdopterin; Guanylyl molybdenum cofactor; 6-Carboxy-5,6,7,8-tetrahydropterin; 7-Carboxy-7-carbaguanine; L-threo-Tetrahydrobiopterin; 4-(beta-D-Ribofuranosyl)aniline 5'-phosphate; N-[(7,8-Dihydropterin-6-yl)methyl]-4-(beta-D-ribofuranosyl)aniline 5'-phosphate; 7,8-Dihydroneopterin 2'-phosphate; 7,8-Dihydroneopterin 2',3'-cyclic phosphate; 5,6,7,8-Tetrahydromonapterin; 7,8-Dihydromonapterin; 7,8-Dihydroxanthopterin; 7,8-Dihydromonapterin 3'-triphosphate; 4-(beta-D-Ribofuranosyl)phenol 5'-phosphate; (8S)-3',8-Cyclo-7,8-dihydroguanosine 5'-triphosphate; Cytidylyl molybdenum cofactor; Thio-molybdenum cofactor; 6-(1'-Hydroxy-2'-oxopropyl)-tetrahydropterin

## Modules complete in this genome
- PreQ1 biosynthesis, GTP => 7-Aminomethyl-7-deazaguanine (M00988)

## Related pathways
- Purine metabolism; Benzoate degradation; Phenylalanine, tyrosine and tryptophan biosynthesis; One carbon pool by folate; Methane metabolism
